Organism: Radiobacillus deserti. Proteins placed by automatic annotation (unreviewed entries).

Sub-pathway: ppGpp from GTP
Step 1 of 2: GTP diphosphokinase (EC 2.7.6.5). Genes: FN924_11255 (A0A516KH33)
  GTP + ATP = guanosine 3'-diphosphate 5'-triphosphate + AMP [RHEA:22088]

Not placed at a step:
Other members. Genes: FN924_06220 (A0A516KEJ4), FN924_06445 (A0A516KEU3)

Pathway: ppGpp biosynthesis (purine metabolism) in Radiobacillus deserti.
